One subsystem of EMBL GEMs Rhodopirellula sallentina SM41, a genome-scale metabolic model of Rhodopirellula sallentina SM41: 4 reactions and 5 genes.
The model file names no subsystems; reactions are grouped by the subsystem or pathway that their identifiers have in BiGG, VMH, KEGG or MetaCyc, so a group may be only a fragment of its pathway.

1. Malic enzyme (NADP), EC 1.1.1.40
   L-Malate + NADP+ => CO2 + NADPH + Pyruvate  (cytosol)
   Genes: WP_044301604.1

2. Inorganic diphosphatase, EC 3.6.1.1
   H2O + Diphosphate => H+ + 2 Phosphate  (cytosol)
   Genes: WP_008687969.1 or WP_044302255.1 or WP_044303374.1

3. Inorganic triphosphatase, EC 3.6.1.25
   H2O + Inorganic triphosphate => H+ + Phosphate + Diphosphate  (cytosol)
   Genes: WP_008687969.1 or WP_044302255.1 or WP_044303374.1

4. Phosphoenolpyruvate carboxylase, EC 4.1.1.31
   CO2 + H2O + Phosphoenolpyruvate => H+ + Oxaloacetate + Phosphate  (cytosol)
   Genes: WP_008679198.1

Genes: WP_044301604.1, WP_008687969.1, WP_044302255.1, WP_044303374.1, WP_008679198.1

Subsystem: Anaplerotic Reactions